Isopentenyl diphosphate biosynthesis via DXP pathway in Carnobacterium divergens DSM 20623

Class: Isoprenoid biosynthesis. Proteins placed by automatic annotation (unreviewed entries).

Sub-pathway: isopentenyl diphosphate from 1-deoxy-D-xylulose 5-phosphate
Step 1 of 6: 1-deoxy-D-xylulose-5-phosphate reductoisomerase (EC 1.1.1.267). Genes: dxr (IV74_GL001754, A0A0R2HMN2)
  2-C-methyl-D-erythritol 4-phosphate + NADP(+) = 1-deoxy-D-xylulose 5-phosphate + NADPH + H(+) [RHEA:13717]
Step 2 of 6: 2-C-methyl-D-erythritol 4-phosphate cytidylyltransferase (EC 2.7.7.60). Genes: ispD (IV74_GL000529, A0A0R2HW71)
  2-C-methyl-D-erythritol 4-phosphate + CTP + H(+) = 4-CDP-2-C-methyl-D-erythritol + diphosphate [RHEA:13429]
Step 3 of 6: 4-(cytidine 5'-diphospho)-2-C-methyl-D-erythritol kinase (EC 2.7.1.148). Genes: ispE (IV74_GL001687, A0A0R2HXW9)
  4-CDP-2-C-methyl-D-erythritol + ATP = 4-CDP-2-C-methyl-D-erythritol 2-phosphate + ADP + H(+) [RHEA:18437]
Step 4 of 6: 2-C-methyl-D-erythritol 2,4-cyclodiphosphate synthase (EC 4.6.1.12). Genes: ispF (IV74_GL000530, A0A0R2HW14)
  4-CDP-2-C-methyl-D-erythritol 2-phosphate = 2-C-methyl-D-erythritol 2,4-cyclic diphosphate + CMP [RHEA:23864]
